Organism: Roseibium suaedae. Proteins placed by automatic annotation (unreviewed entries).

Member: glucose-6-phosphate isomerase (EC 5.3.1.9). Genes: pgi (SAMN05444272_1997, A0A1M7GQV0)
  alpha-D-glucose 6-phosphate = beta-D-fructose 6-phosphate [RHEA:11816]
Member: triose-phosphate isomerase (EC 5.3.1.1). Genes: tpiA (SAMN05444272_3004, A0A1M7KX19)
  D-glyceraldehyde 3-phosphate = dihydroxyacetone phosphate [RHEA:18585]
Member: phosphoenolpyruvate carboxykinase (ATP) (EC 4.1.1.49). Genes: pckA (SAMN05444272_0203, A0A1M6ZD42)
  oxaloacetate + ATP = phosphoenolpyruvate + ADP + CO2 [RHEA:18617]
Member: pyruvate carboxylase (EC 6.4.1.1). Genes: SAMN05444272_3553 (A0A1M7MU17)
  hydrogencarbonate + pyruvate + ATP = oxaloacetate + ADP + phosphate + H(+) [RHEA:20844]

Pathway: gluconeogenesis (carbohydrate biosynthesis) in Roseibium suaedae.
